A KEGG organism pathway
Organism: Eubacterium maltosivorans (Prokaryotes > Bacteria > Clostridia > Eubacterium)
The steps and any description are KEGG's general ones. This genome's genes are matched to them by orthology.

Reaction sequence 1:
1. L-Aspartate => 4-Phospho-L-aspartate. ATP + L-Aspartate <=> ADP + 4-Phospho-L-aspartate (R00480, EC 2.7.2.4). Catalysed by aspartate kinase: CPZ25_007905, CPZ25_020400.
2. 4-Phospho-L-aspartate => L-Aspartate 4-semialdehyde. L-Aspartate 4-semialdehyde + Orthophosphate + NADP+ <=> 4-Phospho-L-aspartate + NADPH + H+ (R02291, EC 1.2.1.11). Catalysed by aspartate-semialdehyde dehydrogenase: CPZ25_020420.
3. L-Aspartate 4-semialdehyde <=> L-Homoserine. L-Homoserine + NAD+ <=> L-Aspartate 4-semialdehyde + NADH + H+ (R01773, EC 1.1.1.3). Catalysed by homoserine dehydrogenase: CPZ25_007910. Alternatively: L-Homoserine + NADP+ <=> L-Aspartate 4-semialdehyde + NADPH + H+ (R01775, EC 1.1.1.3). Catalysed by homoserine dehydrogenase: CPZ25_007910.
4. L-Homoserine => O-Phospho-L-homoserine. ATP + L-Homoserine <=> ADP + O-Phospho-L-homoserine (R01771, EC 2.7.1.39). Catalysed by homoserine kinase: CPZ25_007920.
5. O-Phospho-L-homoserine => L-Threonine. O-Phospho-L-homoserine + H2O <=> L-Threonine + Orthophosphate (R01466, EC 4.2.3.1). Catalysed by threonine synthase: CPZ25_007915.

Reaction sequence 2 (genes listed for only part of it):
1. 3-Phospho-D-glycerate <=> 3-Phosphonooxypyruvate. 3-Phospho-D-glycerate + NAD+ <=> 3-Phosphonooxypyruvate + NADH + H+ (R01513, EC 1.1.1.95). Catalysed by D-3-phosphoglycerate dehydrogenase / 2-oxoglutarate reductase: CPZ25_016590, CPZ25_014755, CPZ25_015160.
2. 3-Phosphonooxypyruvate <=> O-Phospho-L-serine. O-Phospho-L-serine + 2-Oxoglutarate <=> 3-Phosphonooxypyruvate + L-Glutamate (R04173, EC 2.6.1.52). Catalysed by phosphoserine aminotransferase: CPZ25_016585.
3. O-Phospho-L-serine => L-Serine. Reaction R00582. No gene is listed for this step.

Further reactions:
* Glycine <=> L-Serine. 5,10-Methylenetetrahydrofolate + Glycine + H2O <=> Tetrahydrofolate + L-Serine (R00945, EC 2.1.2.1). Catalysed by glycine hydroxymethyltransferase: CPZ25_004365, CPZ25_016455, CPZ25_017310, CPZ25_006525.
* L-Serine => Pyruvate. L-Serine <=> Pyruvate + Ammonia (R00220, EC 4.3.1.17, 4.3.1.19). Catalysed by L-serine dehydratase: CPZ25_013610, CPZ25_012165, sdaAB (CPZ25_000180), sdaAA (CPZ25_000185); threonine dehydratase: CPZ25_003420.
* Dihydrolipoylprotein => Lipoylprotein. Dihydrolipoylprotein + NAD+ <=> Lipoylprotein + NADH + H+ (R03815, EC 1.8.1.4). Catalysed by dihydrolipoyl dehydrogenase: lpdA (CPZ25_008585), lpdA (CPZ25_011920).
* L-Threonine <=> Glycine. L-Threonine <=> Glycine + Acetaldehyde (R00751, EC 4.1.2.48). Catalysed by threonine aldolase: CPZ25_003295.
* Glycine <=> L-Allothreonine. L-Allothreonine <=> Glycine + Acetaldehyde (R06171, EC 4.1.2.48). Catalysed by threonine aldolase: CPZ25_003295.
* L-Threonine => 2-Oxobutanoate. L-Threonine <=> 2-Oxobutanoate + Ammonia (R00996, EC 4.3.1.19). Catalysed by threonine dehydratase: CPZ25_003420.
* D-Serine <=> Pyruvate. D-Serine <=> Pyruvate + Ammonia (R00221, EC 4.3.1.18). Catalysed by D-serine dehydratase: CPZ25_016450.
* L-Serine => L-Tryptophan. L-Serine + Indoleglycerol phosphate <=> L-Tryptophan + D-Glyceraldehyde 3-phosphate + H2O (R02722, EC 4.2.1.20). Catalysed by tryptophan synthase alpha chain: CPZ25_001565; tryptophan synthase beta chain: trpB (CPZ25_001560); tryptophan synthase beta chain: CPZ25_019830.
* D-Glycerate => 2-Phospho-D-glycerate. D-Glycerate + ATP <=> 2-Phospho-D-glycerate + ADP (R08572, EC 2.7.1.165). Catalysed by glycerate 2-kinase: CPZ25_005335; glycerate 2-kinase: CPZ25_003945.
* 2-Phospho-D-glycerate <=> 3-Phospho-D-glycerate (R01518, EC 5.4.2.11, 5.4.2.12). Catalysed by 2,3-bisphosphoglycerate-dependent phosphoglycerate mutase: CPZ25_006195; 2,3-bisphosphoglycerate-independent phosphoglycerate mutase: CPZ25_016420.

Other genes on the map:
* gcvH (CPZ25_011915): glycine cleavage system protein GcvH [K02437]
* CPZ25_001850: glycine cleavage system protein GcvH [K02437]

This pathway is Glycine, serine and threonine metabolism - Eubacterium maltosivorans.
KEGG pathway emt00260
Class: Metabolism > Amino acid metabolism

Serine is derived from 3-phospho-D-glycerate, an intermediate of glycolysis, and glycine is derived from serine. Threonine is an essential amino acid, which animals cannot synthesize. In bacteria and plants, threonine is derived from aspartate.

Modules complete in this genome:
* Threonine biosynthesis, aspartate => homoserine => threonine (M00018)
